CTP biosynthesis via de novo pathway in Jiangella aurantiaca

Class: Pyrimidine metabolism. Proteins placed by automatic annotation (unreviewed entries).

Sub-pathway: UDP from UMP (UMPK route)
Step 1 of 1: UMP kinase (EC 2.7.4.22). Genes: pyrH (E1262_17305, A0A4R5A9S1)
  UMP + ATP = UDP + ADP [RHEA:24400]

Sub-pathway: CTP from UDP
Step 2 of 2: CTP synthase (glutamine hydrolyzing) (EC 6.3.4.2). Genes: pyrG (E1262_28885, A0A4R4ZYB2)
  UTP + L-glutamine + ATP + H2O = CTP + L-glutamate + ADP + phosphate + 2 H(+) [RHEA:26426]
  UTP + NH4(+) + ATP = CTP + ADP + phosphate + 2 H(+) [RHEA:16597]
  L-glutamine + H2O = L-glutamate + NH4(+) [RHEA:15889]
